A KEGG organism pathway
Organism: Bordetella avium (Prokaryotes > Bacteria > Betaproteobacteria > Bordetella)
Derived from the reference map by orthology, which does not show that the pathway is active here.

Reaction sequence 1
1) L-Glutamate => 4-Aminobutanoate. L-Glutamate <=> 4-Aminobutanoate + CO2 (R00261, EC 4.1.1.15). Catalysed by glutamate decarboxylase: gadA2 (BAV2797).
2) 4-Aminobutanoate <=> Succinate semialdehyde. 4-Aminobutanoate + 2-Oxoglutarate <=> Succinate semialdehyde + L-Glutamate (R01648, EC 2.6.1.19). Catalysed by 4-aminobutyrate aminotransferase: goaG2 (BAV2548); 4-aminobutyrate aminotransferase / (S)-3-amino-2-methylpropionate transaminase / 5-aminovalerate transaminase: goaG1 (BAV2199). Alternatively: 4-Aminobutanoate + Pyruvate <=> Succinate semialdehyde + L-Alanine (R10178, EC 2.6.1.96). Catalysed by 4-aminobutyrate---pyruvate transaminase: BAV2206.
3) Succinate semialdehyde => Succinate. Succinate semialdehyde + NAD+ + H2O <=> Succinate + NADH + H+ (R00713, EC 1.2.1.16). Catalysed by succinate-semialdehyde dehydrogenase / glutarate-semialdehyde dehydrogenase: BAV0042, gabD (BAV0968), gabD (BAV2549). Alternatively: Succinate semialdehyde + NADP+ + H2O <=> Succinate + NADPH + H+ (R00714, EC 1.2.1.16, 1.2.1.79). Catalysed by succinate-semialdehyde dehydrogenase / glutarate-semialdehyde dehydrogenase: BAV0042, gabD.

Reaction sequence 2 (genes listed for only part of it)
1) Acetyl-CoA <=> Acetoacetyl-CoA. 2 Acetyl-CoA <=> CoA + Acetoacetyl-CoA (R00238, EC 2.3.1.9). Catalysed by acetyl-CoA C-acetyltransferase: BAV2476, BAV3370.
2) Acetoacetyl-CoA + Acetyl-CoA => (S)-3-Hydroxy-3-methylglutaryl-CoA. Reaction R01978. No gene is listed for this step.
3) (S)-3-Hydroxy-3-methylglutaryl-CoA => Acetoacetate + Acetyl-CoA. (S)-3-Hydroxy-3-methylglutaryl-CoA <=> Acetyl-CoA + Acetoacetate (R01360, EC 4.1.3.4). Catalysed by hydroxymethylglutaryl-CoA lyase: hmgcL (BAV0197).
4) Acetoacetate <=> (R)-3-Hydroxybutanoate. (R)-3-Hydroxybutanoate + NAD+ <=> Acetoacetate + NADH + H+ (R01361, EC 1.1.1.30). Catalysed by 3-hydroxybutyrate dehydrogenase: bdhA (BAV0263), hbdH (BAV2676).
5) From the product of step 3: Acetoacetate => Acetone. Acetoacetate <=> Acetone + CO2 (R01366, EC 4.1.1.4). Catalysed by acetoacetate decarboxylase: adc (BAV0264).

Further reactions
* Acetoacetate <=> Acetoacetyl-CoA. Succinyl-CoA + Acetoacetate <=> Succinate + Acetoacetyl-CoA (R00410, EC 2.8.3.5). Catalysed by 3-oxoacid CoA-transferase subunit A: lpsI (BAV1154); 3-oxoacid CoA-transferase subunit B: lpsJ (BAV1155).
* Succinate <=> Fumarate. Quinone + Succinate <=> Hydroquinone + Fumarate (R02164, EC 1.3.5.1). Catalysed by succinate dehydrogenase flavoprotein subunit: sdhA (BAV1184); succinate dehydrogenase iron-sulfur subunit: sdhB (BAV1185); succinate dehydrogenase cytochrome b subunit: sdhC (BAV1182); succinate dehydrogenase membrane anchor subunit: sdhD (BAV1183).
* (R)-Malate <=> Pyruvate. (R)-Malate + NAD+ <=> Pyruvate + CO2 + NADH + H+ (R00215, EC 1.1.1.83). Catalysed by tartrate dehydrogenase/decarboxylase / D-malate dehydrogenase: BAV2193.
* Pyruvate => (S)-2-Acetolactate. (S)-2-Acetolactate + CO2 <=> 2 Pyruvate (R00226, EC 2.2.1.6). Catalysed by acetolactate synthase I/II/III large subunit: BAV0899, ilvB (BAV0902), BAV0961, ilvG (BAV1880), ilvI1 (BAV2673), ilvI2 (BAV3387); acetolactate synthase I/III small subunit: ilvH (BAV2672).
* Butanal => Butanoyl-CoA. Butanal + CoA + NAD+ <=> Butanoyl-CoA + NADH + H+ (R01172, EC 1.2.1.10). Catalysed by acetaldehyde dehydrogenase: bphG (BAV0599).
* Crotonoyl-CoA <=> (S)-3-Hydroxybutanoyl-CoA. (S)-3-Hydroxybutanoyl-CoA <=> Crotonoyl-CoA + H2O (R03026, EC 4.2.1.150, 4.2.1.17). Catalysed by enoyl-CoA hydratase: BAV3222; short-chain-enoyl-CoA hydratase: BAV0974.
* (S)-3-Hydroxybutanoyl-CoA <=> Acetoacetyl-CoA. (S)-3-Hydroxybutanoyl-CoA + NAD+ <=> Acetoacetyl-CoA + NADH + H+ (R01975, EC 1.1.1.35). Catalysed by 3-hydroxyacyl-CoA dehydrogenase: phbB (BAV2553).
* (S)-3-Hydroxybutanoyl-CoA <=> Acetoacetyl-CoA. (S)-3-Hydroxybutanoyl-CoA + NADP+ <=> Acetoacetyl-CoA + NADPH + H+ (R01976, EC 1.1.1.157). Catalysed by 3-hydroxybutyryl-CoA dehydrogenase: BAV0216, BAV0312, dcaH (BAV3193).
* (R)-3-Hydroxybutanoyl-CoA <=> Acetoacetyl-CoA. (R)-3-Hydroxybutanoyl-CoA + NADP+ <=> Acetoacetyl-CoA + NADPH + H+ (R01977, EC 1.1.1.36). Catalysed by acetoacetyl-CoA reductase: phbB (BAV1222).
* (R)-3-Hydroxybutanoyl-CoA <=> Poly-beta-hydroxybutyrate. n (R)-3-Hydroxybutanoyl-CoA <=> Poly-beta-hydroxybutyrate + n CoA (R04254, EC 2.3.1.304). Catalysed by poly[(R)-3-hydroxyalkanoate] polymerase subunit PhaC: phbC (BAV1221).
* Poly-beta-hydroxybutyrate <=> (R)-3-((R)-3-Hydroxybutanoyloxy)butanoate. Poly-beta-hydroxybutyrate + H2O <=> Poly[(R)-3-hydroxybutanoate]x + (R)-3-((R)-3-Hydroxybutanoyloxy)butanoate (R05118, EC 3.1.1.75). Catalysed by poly(3-hydroxybutyrate) depolymerase: phaZ (BAV1093).
* Maleic acid <=> Fumarate (R01087, EC 5.2.1.1). Catalysed by maleate isomerase: maiA1 (BAV1531), maiA2 (BAV2744).
* Succinyl-CoA <=> Succinate. Succinyl-CoA + Acetate <=> Acetyl-CoA + Succinate (R10343, EC 2.8.3.18). Catalysed by succinyl-CoA:acetate CoA-transferase: BAV2501.

Compounds on the reference map, across all species
Pyruvate; Acetyl-CoA; L-Glutamate; 2-Oxoglutarate; Succinate; Succinyl-CoA; Fumarate; Methanol; Butanoyl-CoA; Acetoacetate; Acetone; Succinate semialdehyde; Butanoic acid; Acetoacetyl-CoA; 4-Aminobutanoate; (S)-3-Hydroxy-3-methylglutaryl-CoA; (R)-Malate; Diacetyl; (R)-Acetoin; Crotonoyl-CoA; 4-Hydroxybutanoic acid; (R)-3-Hydroxybutanoate; (S)-3-Hydroxybutanoyl-CoA; Maleic acid; Butanal; (S)-Acetoin; Propan-2-ol; Vinylacetyl-CoA; Glutaconyl-1-CoA; Butanoylphosphate; 2-Hydroxyglutarate; (R,R)-Butane-2,3-diol; (S,S)-Butane-2,3-diol; 2-Hydroxyglutaryl-CoA; (R)-3-Hydroxybutanoyl-CoA; (R)-3-((R)-3-Hydroxybutanoyloxy)butanoate; (S)-2-Acetolactate; 1-Butanol; Poly-beta-hydroxybutyrate; 3-Butynoate; 3-Butyn-1-al; 3-Butyn-1-ol; 4-Hydroxybutyryl-CoA; Methyl acetate; meso-2,3-Butanediol; Propane; Butane

Name of this pathway: Butanoate metabolism - Bordetella avium
KEGG pathway bav00650
Class: Metabolism > Carbohydrate metabolism

Modules complete in this genome
* GABA (gamma-Aminobutyrate) shunt (M00027)

Related pathways
* Glycolysis / Gluconeogenesis; Citrate cycle (TCA cycle); Alanine, aspartate and glutamate metabolism; Arginine and proline metabolism; Pyruvate metabolism; Vitamin B6 metabolism
